Thiamine metabolism in Paraburkholderia fungorum
Subsystem of Paraburkholderia_fungorum_MAG_01_testmultiplegenomes (TheMEMOLab/SalmonMicrobialGenomeAtlas_SMGA), a genome-scale metabolic model of Paraburkholderia fungorum. It holds 9 reactions and 7 genes.
The model file names no subsystems; reactions are grouped by the subsystem or pathway that their identifiers have in BiGG, VMH, KEGG or MetaCyc, so a group may be only a fragment of its pathway.

- ATP + Thiamin -> H+ + AMP + Thiamine diphosphate in the cytosol. ATP thiamine diphosphotransferase (EC 2.7.6.2), encoded by unknown gene.
- ATP + 4-Amino-5-hydroxymethyl-2-methylpyrimidine -> H+ + ADP + 4-Amino-2-methyl-5-phosphomethylpyrimidine in the cytosol. ATP 4 amino 5 hydroxymethyl 2 methylpyrimidine 5 phosphotransferase (EC 2.7.1.49), encoded by Paraburkholderia_fungorum_MAG_01__testmultiplegenomes.RAST.CDS.2284.
- ATP + H+ + 4-Amino-2-methyl-5-phosphomethylpyrimidine -> ADP + 2-Methyl-4-amino-5-hydroxymethylpyrimidine diphosphate in the cytosol. ATP 4 amino 2 methyl 5 phosphomethylpyrimidine phosphotransferase (EC 2.7.4.7), encoded by Paraburkholderia_fungorum_MAG_01__testmultiplegenomes.RAST.CDS.2284.
- 4-Methyl-5-(2-phosphoethyl)-thiazole + 2-Methyl-4-amino-5-hydroxymethylpyrimidine diphosphate -> Diphosphate + Thiamin monophosphate in the cytosol. 2 methyl 4 amino 5 hydroxymethylpyrimidine diphosphate 4 methyl 5 2 phosphoethyl thiazole 2 methyl 4 aminopyridine 5 methenyltransferase (EC 2.5.1.3), encoded by Paraburkholderia_fungorum_MAG_01__testmultiplegenomes.RAST.CDS.1688.
- ATP + H+ + Thiamin monophosphate -> ADP + Thiamine diphosphate in the cytosol. ATP thiamin phosphate phosphotransferase (EC 2.7.4.16), encoded by Paraburkholderia_fungorum_MAG_01__testmultiplegenomes.RAST.CDS.2044.
- 2 H+ + 2-Methyl-4-amino-5-hydroxymethylpyrimidine diphosphate + 2-(2-Carboxy-4-methylthiazol-5-yl)ethyl phosphate -> Diphosphate + CO2 + Thiamin monophosphate in the cytosol. thiamine phosphate diphosphorylase (EC 2.5.1.3), encoded by Paraburkholderia_fungorum_MAG_01__testmultiplegenomes.RAST.CDS.1688.
- S-Adenosyl-L-methionine + 5-amino-1-(5-phospho-D-ribosyl)imidazole <-> H+ + L-Methionine + Formate + 4-Amino-2-methyl-5-phosphomethylpyrimidine + 5'-Deoxyadenosine + Carbon monoxide in the cytosol. thiC gene name (EC 4.1.99.17), encoded by Paraburkholderia_fungorum_MAG_01__testmultiplegenomes.RAST.CDS.59.
- H+ + Pyruvate + Glyceraldehyde 3-phosphate -> CO2 + 1-deoxy-D-xylulose 5-phosphate in the cytosol. 1 Deoxy D xylulose 5 phosphate pyruvate lyase carboxylating (EC 2.2.1.7), encoded by Paraburkholderia_fungorum_MAG_01__testmultiplegenomes.RAST.CDS.1877.
- O2 + Glycine -> Hydrogen peroxide + imogly in the cytosol. glycine oxidase (EC 1.4.3.19), encoded by Paraburkholderia_fungorum_MAG_01__testmultiplegenomes.RAST.CDS.1685 or Paraburkholderia_fungorum_MAG_01__testmultiplegenomes.RAST.CDS.320.